AGORA2 Anaerostipes hadrus ERR1022326: Arginine and proline metabolism
Organism: Anaerostipes hadrus ERR1022326
11 reactions and 13 genes.

reaction | equation | compartment | EC | gene rule | PMID
5DOAN: 5-deoxyadenosine nuclosidase | 5-Deoxyadenosine + H2O → 5-deoxyribose + Adenine | cytosol | - | - | -
ACOTA: acetylornithine transaminase | N(2)-acetyl-L-ornithine + 2-Oxoglutarate ⇌ 2-acetamido-5-oxopentanoate + L-glutamate | cytosol | 2.6.1.11 | ERR1022326.contigs.RAST.CDS.2597 or ERR1022326.contigs.RAST.CDS.436 | -
GLU5K: glutamate 5-kinase | ATP + L-glutamate → ADP + L-Glutamate 5-phosphate | cytosol | 2.7.2.11 | ERR1022326.contigs.RAST.CDS.2549 | -
G5SDr: Glutamate-5-semialdehyde dehydrogenase, reversible | L-Glutamate 5-phosphate + H+ + NADPH ⇌ L-Glutamate 5-semialdehyde + NADP+ + phosphate | cytosol | 1.2.1.41 | ERR1022326.contigs.RAST.CDS.2551 | -
ORNTAC: ornithine transacetylase | N(2)-acetyl-L-ornithine + L-glutamate ⇌ N-acetyl-L-glutamate(2-) + Ornithine | cytosol | 2.3.1.35 | ERR1022326.contigs.RAST.CDS.434 | -
ACGK: acetylglutamate kinase | N-acetyl-L-glutamate(2-) + ATP → N-acetyl-L-gamma-glutamyl phosphate(3-) + ADP | cytosol | 2.7.2.8 | ERR1022326.contigs.RAST.CDS.435 | -
ALPHNH: allophanate hydrolase | Allophanate + H2O + 3 H+ → 2 CO2 + 2 Ammonium | cytosol | 3.5.1.54 | ERR1022326.contigs.RAST.CDS.395 and ERR1022326.contigs.RAST.CDS.394 | -
EHGLAT: L-Erythro-4-Hydroxyglutamate:2-Oxoglutarate Aminotransferase | 2-Oxoglutarate + erythro-4-hydroxy-L-glutamate(1-) → 4-hydroxy-2-oxoglutarate(2-) + L-glutamate | cytosol | 2.6.1.1 | ERR1022326.contigs.RAST.CDS.1487 or ERR1022326.contigs.RAST.CDS.1829 or ERR1022326.contigs.RAST.CDS.2834 | -
MTAN: methylthioadenosine nucleosidase | 5-Methylthioadenosine + H2O → 5-Methylthio-D-ribose + Adenine | cytosol | 3.2.2.16 | ERR1022326.contigs.RAST.CDS.528 and ERR1022326.contigs.RAST.CDS.528 | -
P5CRyr: L-ProlineNADP+ 5-oxidoreductase | NADP+ + L-proline ⇌ 1-Pyrroline-5-carboxylate + 2 H+ + NADPH | cytosol | 1.5.1.2 | ERR1022326.contigs.RAST.CDS.1616 | -
PRO1x: L-ProlineNAD+ 5-Oxidoreductase | NAD+ + L-proline → 1-Pyrroline-5-carboxylate + 2 H+ + NADH | cytosol | 1.5.1.2, 1.5.99.8 | ERR1022326.contigs.RAST.CDS.1616 | -

Genes: ERR1022326.contigs.RAST.CDS.435, ERR1022326.contigs.RAST.CDS.2597, ERR1022326.contigs.RAST.CDS.436, ERR1022326.contigs.RAST.CDS.395, ERR1022326.contigs.RAST.CDS.394, ERR1022326.contigs.RAST.CDS.1487, ERR1022326.contigs.RAST.CDS.1829, ERR1022326.contigs.RAST.CDS.2834, ERR1022326.contigs.RAST.CDS.2551, ERR1022326.contigs.RAST.CDS.2549, ERR1022326.contigs.RAST.CDS.528, ERR1022326.contigs.RAST.CDS.434, ERR1022326.contigs.RAST.CDS.1616